Proline degradation in Cohaesibacter ES.047

Genome GCF_900215505.1 (Alphaproteobacteria); 2 of 2 orthologous groups present.

- AdhE, Succinate-semialdehyde dehydrogenase (COG1012; EC 1.2.1.16): CPH65_RS00485 (WP_096171646.1, 515 aa), CPH65_RS01650 (WP_096171850.1, 475 aa), CPH65_RS04505 (WP_096172318.1, 480 aa), CPH65_RS04845 (WP_096172378.1, 507 aa), CPH65_RS07935 (WP_096176306.1, 486 aa), CPH65_RS09545 (WP_096173271.1, 504 aa), CPH65_RS10985 (WP_096173510.1, 494 aa), CPH65_RS12565 (WP_096173782.1, 474 aa), CPH65_RS12975 (WP_096173837.1, 502 aa), CPH65_RS12985 (WP_096173839.1, 483 aa), CPH65_RS16085 (WP_096174814.1, 496 aa), CPH65_RS16240 (WP_096174843.1, 495 aa), CPH65_RS17460 (WP_096176483.1, 504 aa), CPH65_RS22760 (WP_096175984.1, 499 aa)
  (1) succinate semialdehyde + NADP(+) + H2O = succinate + NADPH + 2 H(+). (2) succinate semialdehyde + NAD(+) + H2O = succinate + NADH + 2 H(+)
- PutA, Proline dehydrogenase (COG0506; EC 1.5.5.2): CPH65_RS03220 (WP_096172101.1, 1228 aa), CPH65_RS11875 (WP_157747654.1, 294 aa)
  L-proline + a quinone = (S)-1-pyrroline-5-carboxylate + a quinol + H(+)
